Organism: Lupinus albus
Source: MapMan bin assignment (PLAZA 5.0)

Genes assigned to this bin (1):
- Lalb_Chr08g0234981

MapMan bin: RNA processing > organelle machinery > RNA modification > C-to-U RNA editing > PPR-type RNA editing factor activities > RNA editing factor (CRR21)
Identifier: 16.11.3.3.4.44
Parent bin: RNA processing > organelle machinery > RNA modification > C-to-U RNA editing > PPR-type RNA editing factor activities
